Path2Models BMID000000141357: Novobiocin biosynthesis
Organism: Methylovorus sp. (strain MP688)
2 reactions and 5 genes.
The model assigns no subsystems; reactions are grouped by the KEGG pathway of their KEGG reaction, so a group may be only a fragment of its pathway. Arrows are two-way because the pipeline did not curate directions.

1. L-tyrosine:2-oxoglutarate aminotransferase, EC 2.6.1.1, 2.6.1.5, 2.6.1.57, 2.6.1.9
   2-oxoglutarate + L-tyrosine zwitterion ⇌ 3-(4-hydroxyphenyl)pyruvate + L-glutamate  (intracellular)
   Genes: MPQ_1336 or MPQ_0280 or MPQ_1596

2. Prephenate:NAD+ oxidoreductase(decarboxylating), EC 1.3.1.12, 1.3.1.43, 1.3.1.52
   prephenate + NAD(+) ⇌ NADH(2-) + CO(2) + 3-(4-hydroxyphenyl)pyruvate  (intracellular)
   Genes: MPQ_1164 or MetaCyc_GHJT_1164_MONOMER